One subsystem of EMBL GEMs Nitrospira japonica, a genome-scale metabolic model of Nitrospira japonica: 7 reactions and 10 genes.
The model file names no subsystems; reactions are grouped by the subsystem or pathway that their identifiers have in BiGG, VMH, KEGG or MetaCyc, so a group may be only a fragment of its pathway.

1. Fumarase, EC 4.2.1.2
   Fumarate + H2O <-> L-Malate  (cytosol)
   Genes: WP_080887790.1

2. Malate dehydrogenase, EC 1.1.1.37
   L-Malate + NAD+ <-> H+ + NADH + Oxaloacetate  (cytosol)
   Genes: WP_080888483.1

3. Citrate synthase, EC 2.3.3.3
   Acetyl-CoA + H2O + Oxaloacetate -> Citrate + CoA + H+  (cytosol)
   Genes: WP_080885365.1 or WP_080887793.1

4. ATP-Citrate lyase, EC 4.1.3.6
   ATP + Citrate + CoA -> Acetyl-CoA + ADP + Oxaloacetate + Phosphate  (cytosol)
   Genes: WP_080886430.1 and WP_080886431.1

5. Aconitase, EC 4.2.1.3
   Citrate <-> Isocitrate  (cytosol)
   Genes: WP_080886432.1

6. Isocitrate dehydrogenase (NADP), EC 1.1.1.42
   Isocitrate + NADP+ <-> 2-Oxoglutarate + CO2 + NADPH  (cytosol)
   Genes: WP_080886433.1

7. Succinyl-CoA synthetase (ADP-forming), EC 6.2.1.5
   ATP + CoA + Succinate <-> ADP + Phosphate + Succinyl-CoA  (cytosol)
   Genes: WP_080886436.1 and WP_080886438.1

Genes: WP_080886430.1, WP_080886431.1, WP_080886432.1, WP_080885365.1, WP_080887793.1, WP_080887790.1, WP_080886433.1, WP_080888483.1, WP_080886436.1, WP_080886438.1

Subsystem: Citric Acid Cycle